One subsystem of AGORA2 Propionibacterium granulosum DSM 20700, a genome-scale metabolic model of Propionibacterium granulosum DSM 20700, version 2.01: 9 reactions and 10 genes.
Reactions are grouped by the subsystem they have in other AGORA2 strains.

1. Fucokinase, EC 2.7.1.52
   ATP + L-fucose => ADP + L-Fucose 1-phosphate + H+  (cytoplasm)
   Genes: g.207782.CDS.484
   MetaNetX MNXR99595

2. Hexokinase (D-Mannose:ATP), EC 2.7.1.1, 2.7.1.7
   ATP + D-Mannose => ADP + H+ + D-Mannose 6-phosphate  (cytoplasm)
   Rhea 11031; KEGG R01326; MetaNetX MNXR95795

3. Mannose-6-Phosphate Isomerase, EC 5.3.1.8
   D-Mannose 6-phosphate <=> D-Fructose 6-phosphate  (cytoplasm)
   Genes: g.207782.CDS.1100 or g.207782.CDS.559 or g.207782.CDS.835
   KEGG R01819; MetaNetX MNXR101382

4. Mannose-1-Phosphate Guanylyltransferase (GDP), EC 2.7.7.22
   GDP + H+ + D-Mannose 1-phosphate => GDP-alpha-D-mannose(2-) + phosphate  (cytoplasm)
   Genes: g.207782.CDS.1743 or g.207782.CDS.1743
   Rhea 12908; KEGG R00883; MetaNetX MNXR101376

5. xylose isomerase, EC 5.3.1.5
   D-glucose <=> D-Fructose  (cytoplasm)
   Genes: g.207782.CDS.490
   MetaNetX MNXR93649

6. Hexokinase (D-Fructose:ATP), EC 2.7.1.1, 2.7.1.4
   ATP + D-Fructose => ADP + D-Fructose 6-phosphate + H+  (cytoplasm)
   Genes: g.207782.CDS.90
   KEGG R00867; MetaNetX MNXR100614

7. Ketohexokinase, EC 2.7.1.3
   ATP + D-Fructose => ADP + D-Fructose 1-phosphate + H+  (cytoplasm)
   Genes: g.207782.CDS.1018
   Rhea 18148; KEGG R00866; MetaNetX MNXR100936

8. D-Fructose 1-Phosphate D-Glyceraldehyde-3-Phosphate-Lyase, EC 4.1.2.13
   D-Fructose 1-phosphate <=> Dihydroxyacetone phosphate + D-Glyceraldehyde  (cytoplasm)
   Genes: g.207782.CDS.301
   Rhea 30854; KEGG R02568; MetaNetX MNXR99460

9. Triokinase, EC 2.7.1.28
   ATP + D-Glyceraldehyde => ADP + Glyceraldehyde 3-phosphate + H+  (cytoplasm)
   Genes: g.207782.CDS.1604
   KEGG R01059; MetaNetX MNXR104940

Genes: g.207782.CDS.301, g.207782.CDS.484, g.207782.CDS.90, g.207782.CDS.1018, g.207782.CDS.1743, g.207782.CDS.1100, g.207782.CDS.559, g.207782.CDS.835, g.207782.CDS.1604, g.207782.CDS.490

Subsystem: Fructose and mannose metabolism